16bestgem Ascophyllum nodosum MALE: biotin-carboxyl carrier protein assembly
Organism: Ascophyllum nodosum
4 reactions and 29 genes.

reaction | equation | compartment | EC | gene rule | PMID
Biotin holoenzyme synthetase | a [biotin carboxyl-carrier protein]-L-lysine + biotin + ATP → diphosphate + AMP + a [biotin carboxyl-carrier protein]-N6-biotinyl-L-lysine + H+ | cytosol | - | (A_nodosum_M_contig258_39_1) or (A_nodosum_M_contig1064_13_1) or (A_nodosum_M_contig2653_2_2 and A_nodosum_M_contig2653_3_1) or (A_nodosum_M_contig787_23_1 and A_nodosum_M_contig787_22_1) or (A_nodosum_M_contig292_30_1 and A_nodosum_M_contig258_39_1 and A_nodosum_M_contig2489_63_1) | -
RXN-7101 | 2 a [biotin carboxyl-carrier protein]-N6-biotinyl-L-lysine → a [biotin carboxyl-carrier-protein dimer]-N6-biotinyl-L-lysine | cytosol | - | - | -
biotin carboxylase | hydrogencarbonate + a [biotin carboxyl-carrier-protein dimer]-N6-biotinyl-L-lysine + ATP → phosphate + a [carboxyl-carrier protein dimer]-N6-carboxybiotinyl-L-lysine + ADP + H+ | cytosol | - | (A_nodosum_M_contig244_4_1) or (A_nodosum_M_contig13_45_1 and A_nodosum_M_contig13_38_1) or (A_nodosum_M_contig445_49_4) or (A_nodosum_M_contig165_22_23) or (A_nodosum_M_contig22_33_26) or (A_nodosum_M_contig165_22_23 and A_nodosum_M_contig22_33_26) or (A_nodosum_M_contig472_30_1) or (A_nodosum_M_contig626_8_1) or (A_nodosum_M_contig1178_3_19) | -
RXN0-5055 | acetyl-CoA + a [carboxyl-carrier protein dimer]-N6-carboxybiotinyl-L-lysine → malonyl-CoA + a [biotin carboxyl-carrier-protein dimer]-N6-biotinyl-L-lysine | cytosol | - | (A_nodosum_M_contig1249_1_1 and A_nodosum_M_contig1385_7_1 and A_nodosum_M_contig111_24_2 and A_nodosum_M_contig78_26_1) or (A_nodosum_M_contig244_4_1) or (A_nodosum_M_contig6781_1_1 and A_nodosum_M_contig642_31_1) or (A_nodosum_M_contig165_22_23 and A_nodosum_M_contig22_33_26) or (A_nodosum_M_contig1317_2_1) or (A_nodosum_M_contig13_45_1 and A_nodosum_M_contig13_38_1) or (A_nodosum_M_contig165_22_23) or (A_nodosum_M_contig6781_1_1) or (A_nodosum_M_contig54_4_5) or (A_nodosum_M_contig2489_28_1) or (A_nodosum_M_contig22_33_26) or (A_nodosum_M_contig6766_1_1) or (A_nodosum_M_contig6766_1_1 and A_nodosum_M_contig2489_28_1) or (A_nodosum_M_contig1377_3_3) or (A_nodosum_M_contig642_31_1) or (A_nodosum_M_contig93_43_1) | -